Organism: Olea europaea
Source: MapMan bin assignment (PLAZA 5.0)

Genes assigned to this bin (1):
- Oeu014212.2

MapMan bin: Multi-process regulation > pyrophosphate homeostasis > plastidial pyrophosphatase
Identifier: 27.6.2
Parent bin: Multi-process regulation > pyrophosphate homeostasis
